Organism: Rattus norvegicus (translated from human by orthology)
Evidence: text mining, prediction, high-throughput screens or automatic expansion of pathway diagrams; not curated as such by hand

Text-mined or predicted regulation:
- Transcription factors without a cited paper, each regulates transcription of [this gene product]: A0A8I5ZMQ8, Esr1, Fos, Tfap2c [PAZAR, DoRothEA confidence D]; Ascl1 [ReMap, DoRothEA confidence D]; Egr1 [JASPAR, PAZAR, DoRothEA confidence C]

Target: A6JYN0
Identifier: A6JYN0